# Teichoic acid biosynthesis - Cupriavidus pinatubonensis JMP134
KEGG pathway reu00552
Organism: Cupriavidus pinatubonensis JMP134 (Prokaryotes > Bacteria > Betaproteobacteria > Cupriavidus)
Genes are placed on KEGG's reference pathway by orthology. The organism may not use every step.
Class: Metabolism > Glycan biosynthesis and metabolism

Reactions
di-trans,poly-cis-Undecaprenyl diphosphate => di-trans,poly-cis-Undecaprenyl phosphate. di-trans,poly-cis-Undecaprenyl diphosphate + H2O <=> di-trans,poly-cis-Undecaprenyl phosphate + Orthophosphate (R05627, EC 3.6.1.27). Catalysed by undecaprenyl-diphosphatase: Reut_A0757.
UDP-N-acetyl-D-glucosamine + di-trans,poly-cis-Undecaprenyl phosphate => N-Acetyl-alpha-D-glucosaminyl-diphospho-ditrans,octacis-undecaprenol. UDP-N-acetyl-D-glucosamine + di-trans,poly-cis-Undecaprenyl phosphate <=> N-Acetyl-alpha-D-glucosaminyl-diphospho-ditrans,octacis-undecaprenol + UMP (R12859, EC 2.7.8.33). Catalysed by UDP-GlcNAc:undecaprenyl-phosphate/decaprenyl-phosphate GlcNAc-1-phosphate transferase: Reut_A0725.
